Tyrosine metabolism in Sulfuricurvum kujiense DSM 16994
Subsystem of EMBL GEMs Sulfuricurvum kujiense DSM 16994, a genome-scale metabolic model of Sulfuricurvum kujiense DSM 16994. It holds 3 reactions and 1 gene.
The model file names no subsystems; reactions are grouped by the subsystem or pathway that their identifiers have in BiGG, VMH, KEGG or MetaCyc, so a group may be only a fragment of its pathway.

- 5-Carboxymethyl-2-hydroxymuconate → 5-Carboxy-2-oxohept-3-enedioate in the cytosol. 5 carboxymethyl 2 hydroxymuconate delta isomerase (EC 5.3.3.10), no gene assigned.
- 2-Hydroxyhepta-2-4-dienedioate ⇌ 2-Oxohept-3-ene-1,7-dioate in the cytosol. 2-hydroxyhepta-2,4-diene-1,7-dioate isomerase, encoded by WP_013461113.1.
- H2O + 2-Oxohept-3-ene-1,7-dioate → 2,4-Dihydroxyhept-2-enedioate in the cytosol. 2-oxo-hept-3-ene-1,7-dioate hydratase (EC 4.2.1.-), no gene assigned.